Pathway: Fatty acid degradation - Thioflavicoccus mobilis
KEGG pathway tmb00071
Organism: Thioflavicoccus mobilis (Prokaryotes > Bacteria > other Gammaproteobacteria > Thioflavicoccus)
Genes are placed on KEGG's reference pathway by orthology. The organism may not use every step.
Class: Metabolism > Lipid metabolism

[Reactions]
- 3-Oxohexanoyl-CoA <=> Butanoyl-CoA + Acetyl-CoA. Acetyl-CoA + Butanoyl-CoA <=> CoA + 3-Oxohexanoyl-CoA (R01177, EC 2.3.1.9). Catalysed by acetyl-CoA C-acetyltransferase: Thimo_1642.
- Acetoacetyl-CoA <=> Acetyl-CoA. 2 Acetyl-CoA <=> CoA + Acetoacetyl-CoA (R00238, EC 2.3.1.9). Catalysed by acetyl-CoA C-acetyltransferase: Thimo_1642.
- Hexadecanoic acid <=> Palmitoyl-CoA. ATP + Hexadecanoic acid + CoA <=> AMP + Palmitoyl-CoA + Diphosphate (R01280, EC 6.2.1.3). Catalysed by long-chain-fatty-acid---CoA ligase: Thimo_0427, Thimo_2040.
- Primary alcohol <=> Aldehyde. Primary alcohol + NAD+ <=> Aldehyde + NADH + H+ (R00623, EC 1.1.1.1). Catalysed by alcohol dehydrogenase, propanol-preferring: Thimo_1384.

[Modules complete in this genome]
- beta-Oxidation, acyl-CoA synthesis (M00086)
